Pathway: Histidine metabolism - Aeromonas simiae
KEGG pathway asim00340
Organism: Aeromonas simiae (Prokaryotes > Bacteria > other Gammaproteobacteria > Aeromonas)
Genes are placed on KEGG's reference pathway by orthology. The organism may not use every step.
Class: Metabolism > Amino acid metabolism

Histidine biosynthesis, PRPP => histidine (module M00026, complete in this genome):
1) 5-Phospho-alpha-D-ribose 1-diphosphate <=> 1-(5-Phospho-D-ribosyl)-ATP. 1-(5-Phospho-D-ribosyl)-ATP + Diphosphate <=> ATP + 5-Phospho-alpha-D-ribose 1-diphosphate (R01071, EC 2.4.2.17). Catalysed by ATP phosphoribosyltransferase: hisG (FE240_10490).
2) 1-(5-Phospho-D-ribosyl)-ATP => Phosphoribosyl-AMP. 1-(5-Phospho-D-ribosyl)-ATP + H2O <=> Phosphoribosyl-AMP + Diphosphate (R04035, EC 3.6.1.31). Catalysed by phosphoribosyl-AMP cyclohydrolase / phosphoribosyl-ATP pyrophosphohydrolase: FE240_10525.
3) Phosphoribosyl-AMP => 5-(5-Phospho-D-ribosylaminoformimino)-1-(5-phosphoribosyl)-imidazole-4-carboxamide. Phosphoribosyl-AMP + H2O <=> 5-(5-Phospho-D-ribosylaminoformimino)-1-(5-phosphoribosyl)-imidazole-4-carboxamide (R04037, EC 3.5.4.19). Catalysed by phosphoribosyl-AMP cyclohydrolase / phosphoribosyl-ATP pyrophosphohydrolase: FE240_10525.
4) 5-(5-Phospho-D-ribosylaminoformimino)-1-(5-phosphoribosyl)-imidazole-4-carboxamide <=> N-(5'-Phospho-D-1'-ribulosylformimino)-5-amino-1-(5''-phospho-D-ribosyl)-4-imidazolecarboxamide (R04640, EC 5.3.1.16). Catalysed by phosphoribosylformimino-5-aminoimidazole carboxamide ribotide isomerase: hisA (FE240_10515).
5) N-(5'-Phospho-D-1'-ribulosylformimino)-5-amino-1-(5''-phospho-D-ribosyl)-4-imidazolecarboxamide => D-erythro-1-(Imidazol-4-yl)glycerol 3-phosphate. N-(5'-Phospho-D-1'-ribulosylformimino)-5-amino-1-(5''-phospho-D-ribosyl)-4-imidazolecarboxamide + L-Glutamine <=> D-erythro-1-(Imidazol-4-yl)glycerol 3-phosphate + 1-(5'-Phosphoribosyl)-5-amino-4-imidazolecarboxamide + L-Glutamate (R04558, EC 4.3.2.10). Catalysed by imidazole glycerol-phosphate synthase subunit HisF: hisF (FE240_10520); imidazole glycerol-phosphate synthase subunit HisH: hisH (FE240_10510).
6) D-erythro-1-(Imidazol-4-yl)glycerol 3-phosphate => 3-(Imidazol-4-yl)-2-oxopropyl phosphate. D-erythro-1-(Imidazol-4-yl)glycerol 3-phosphate <=> 3-(Imidazol-4-yl)-2-oxopropyl phosphate + H2O (R03457, EC 4.2.1.19). Catalysed by imidazoleglycerol-phosphate dehydratase / histidinol-phosphatase: hisB (FE240_10505).
7) 3-(Imidazol-4-yl)-2-oxopropyl phosphate <=> L-Histidinol phosphate. L-Histidinol phosphate + 2-Oxoglutarate <=> 3-(Imidazol-4-yl)-2-oxopropyl phosphate + L-Glutamate (R03243, EC 2.6.1.9). Catalysed by histidinol-phosphate aminotransferase: hisC (FE240_10500).
8) L-Histidinol phosphate => L-Histidinol. L-Histidinol phosphate + H2O <=> L-Histidinol + Orthophosphate (R03013, EC 3.1.3.15). Catalysed by imidazoleglycerol-phosphate dehydratase / histidinol-phosphatase: hisB; histidinol-phosphatase: FE240_09530.
9) L-Histidinol => L-Histidinal. L-Histidinol + NAD+ <=> L-Histidinal + NADH + H+ (R03012, EC 1.1.1.23). Catalysed by histidinol dehydrogenase: hisD (FE240_10495).
10) L-Histidinal => L-Histidine. L-Histidinal + H2O + NAD+ <=> L-Histidine + NADH + H+ (R01163, EC 1.1.1.23). Catalysed by histidinol dehydrogenase: hisD.

Further reactions:
* L-Glutamate + L-Cysteine => gamma-L-Glutamyl-L-cysteine. ATP + L-Glutamate + L-Cysteine <=> ADP + Orthophosphate + gamma-L-Glutamyl-L-cysteine (R00894, EC 6.3.2.2). Catalysed by glutamate---cysteine ligase: FE240_01945.

Modules complete in this genome:
* Histidine biosynthesis, PRPP => histidine (M00026)
